Arginine and proline metabolism in Leptospira borgpetersenii serovar Hardjo bovis str L550
Subsystem of EMBL GEMs Leptospira borgpetersenii serovar Hardjo bovis str L550, a genome-scale metabolic model of Leptospira borgpetersenii serovar Hardjo bovis str L550. It holds 26 reactions and 23 genes.
The model file names no subsystems; reactions are grouped by the subsystem or pathway that their identifiers have in BiGG, VMH, KEGG or MetaCyc, so a group may be only a fragment of its pathway.

reaction | equation | compartment | EC | gene rule | PMID
Acetylornithine deacetylase | N2-Acetyl-L-ornithine + H2O => Acetate + Ornithine | cytosol | 3.5.1.16 | - | -
Ornithine carbamoyltransferase | Carbamoyl phosphate + Ornithine <=> L-Citrulline + H+ + Phosphate | cytosol | 2.1.3.3 | WP_011669831.1 | -
Argininosuccinate synthase | L-Aspartate + ATP + L-Citrulline => AMP + N(omega)-(L-Arginino)succinate + H+ + Diphosphate | cytosol | 6.3.4.5 | WP_011669254.1 | -
Argininosuccinate lyase | N(omega)-(L-Arginino)succinate <=> L-Arginine + Fumarate | cytosol | 4.3.2.1 | WP_011670061.1 | -
Ornithine transaminase | 2-Oxoglutarate + Ornithine => L-Glutamate + L-Glutamate 5-semialdehyde | cytosol | 2.6.1.13 | WP_011670116.1 | -
L-glutamate 5-semialdehyde dehydratase (spontaneous) | L-Glutamate 5-semialdehyde => 1-Pyrroline-5-carboxylate + H+ + H2O | cytosol | - | none (spontaneous) | -
Pyrroline-5-carboxylate reductase | 1-Pyrroline-5-carboxylate + 2 H+ + NADPH => NADP+ + L-Proline | cytosol | 1.5.1.2 | WP_011670530.1 | -
Pyrroline-5-carboxylate reductase(nadh) | 1-Pyrroline-5-carboxylate + 2 H+ + NADH => NAD+ + L-Proline | cytosol | 1.5.99.8 | WP_011670530.1 | -
N-acetylglutamate synthase | Acetyl-CoA + L-Glutamate => N-Acetyl-L-glutamate + CoA + H+ | cytosol | 2.3.1.1 | WP_002724367.1 | -
Acetylglutamate kinase | N-Acetyl-L-glutamate + ATP => N-Acetyl-L-glutamyl 5-phosphate + ADP | cytosol | 2.7.2.8 | WP_011671312.1 | -
N-acetyl-g-glutamyl-phosphate reductase | N-Acetyl-L-glutamate 5-semialdehyde + NADP+ + Phosphate <=> N-Acetyl-L-glutamyl 5-phosphate + H+ + NADPH | cytosol | 1.2.1.38 | WP_011670203.1 | -
Acetylornithine transaminase | N2-Acetyl-L-ornithine + 2-Oxoglutarate <=> N-Acetyl-L-glutamate 5-semialdehyde + L-Glutamate | cytosol | 2.6.1.11 | WP_011670116.1 | -
Glutamate 5-kinase | ATP + L-Glutamate => ADP + L-Glutamate 5-phosphate | cytosol | 2.7.2.11 | WP_011669543.1 | -
Glutamate-5-semialdehyde dehydrogenase | L-Glutamate 5-phosphate + H+ + NADPH => L-Glutamate 5-semialdehyde + NADP+ + Phosphate | cytosol | 1.2.1.41 | WP_011669542.1 | -
2-keto-4-methylthiobutyrate transamination | L-Glutamate + 2-keto-4-methylthiobutyrate => 2-Oxoglutarate + L-Methionine | cytosol | 2.6.1.5, 2.6.1.57 | WP_011669645.1 | -
4-aminobutyrate transaminase | 4-Aminobutanoate + 2-Oxoglutarate => L-Glutamate + Succinic semialdehyde | cytosol | 2.6.1.19 | WP_011671243.1 | -
Succinate-semialdehyde dehydrogenase (NAD) | H2O + NAD+ + Succinic semialdehyde => 2 H+ + NADH + Succinate | cytosol | 1.2.1.24 | WP_011670046.1 | -
Putrescine Transaminase | 2-Oxoglutarate + Putrescine => 4-Aminobutanal + L-Glutamate | cytosol | 2.6.1.82 | - | -
Aminobutyraldehyde dehydrogenase | 4-Aminobutanal + H2O + NAD+ => 4-Aminobutanoate + 2 H+ + NADH | cytosol | 1.2.1.3 | WP_011670922.1 | -
Adenosylmethionine decarboxylase | S-Adenosyl-L-methionine + H+ => S-Adenosylmethioninamine + CO2 | cytosol | 4.1.1.50 | WP_000992621.1 | -
Spermidine synthase | S-Adenosylmethioninamine + Putrescine => 5-Methylthioadenosine + H+ + Spermidine | cytosol | 2.5.1.16 | WP_002755584.1 or WP_011669475.1 | -
5  methylthioadenosine phosphorylase | 5-Methylthioadenosine + Phosphate => Adenine + 5-Methylthio-5-deoxy-D-ribose 1-phosphate | cytosol | 2.4.2.28 | WP_004281416.1 | -
5-methylthioribose-1-phosphate isomerase | 5-Methylthio-5-deoxy-D-ribose 1-phosphate <=> 5-Methylthio-5-deoxy-D-ribulose 1-phosphate | cytosol | 5.3.1.23 | WP_011669829.1 | -
5-Methylthio-5-deoxy-D-ribulose 1-phosphate dehydratase | 5-Methylthio-5-deoxy-D-ribulose 1-phosphate => H2O + 2,3-diketo-5-methylthio-1-phosphopentane | cytosol | 4.2.1.109 | WP_011671396.1 | -
2,3-diketo-5-methylthio-1-phosphopentane degradation reaction | 3 H2O + 2 NAD+ + 2,3-diketo-5-methylthio-1-phosphopentane => Formate + 4 H+ + 2 NADH + Phosphate + 2-keto-4-methylthiobutyrate | cytosol | - | - | -
Carbamoyl-phosphate synthase (glutamine-hydrolysing) | 2 ATP + L-Glutamine + H2O + Bicarbonate => 2 ADP + Carbamoyl phosphate + L-Glutamate + 2 H+ + Phosphate | cytosol | 6.3.5.5 | WP_011670573.1 or WP_011670703.1 or WP_011670737.1 or (WP_011670573.1 and WP_011670703.1) | -

Genes: WP_011671243.1, WP_011670922.1, WP_011671312.1, WP_002724367.1, WP_011670116.1, WP_000992621.1, WP_011670203.1, WP_011670061.1, WP_011669254.1, WP_011670573.1, WP_011670703.1, WP_011670737.1, WP_011669542.1, WP_011669543.1, WP_011671396.1, WP_004281416.1, WP_011669829.1, WP_011669831.1, WP_011670530.1, WP_002755584.1, WP_011669475.1, WP_011670046.1, WP_011669645.1